# Phytohormone action > ethylene > perception and signal transduction > signal transducer (EIN3/EIL)

Organism: Marchantia polymorpha
Source: MapMan bin assignment (PLAZA 5.0)

Genes assigned to this bin (1):
- Mapoly0088s0024

Identifier: 11.5.2.8
Parent bin: Phytohormone action > ethylene > perception and signal transduction
